MapMan bin: RNA biosynthesis > RNA polymerase II-dependent transcription > transcription initiation > SNAP snRNA transcription factor complex > component SNAPC3/SRD2
Species: Secale cereale
Database: MapMan bin assignment (PLAZA 5.0)
Identifier: 15.3.3.7.2
Parent bin: RNA biosynthesis > RNA polymerase II-dependent transcription > transcription initiation > SNAP snRNA transcription factor complex

Genes assigned to this bin (1):
- GWHGASIY017184
